A KEGG organism pathway
Organism: Vreelandella piezotolerans (Prokaryotes > Bacteria > other Gammaproteobacteria > Vreelandella)
Derived from the reference map by orthology, which does not show that the pathway is active here.

Reaction sequence 1 (genes listed for only part of it)
(1) S,S-Dimethyl-beta-propiothetin => 3-(Methylthio)propanoate. Reaction R10333. No gene is listed for this step.
(2) 3-(Methylthio)propanoate => 3-(Methylthio)propanoyl-CoA. ATP + 3-(Methylthio)propanoate + CoA <=> AMP + Diphosphate + 3-(Methylthio)propanoyl-CoA (R10820, EC 6.2.1.44). Catalysed by 3-(methylthio)propionyl---CoA ligase: GYM47_04775.
(3) 3-(Methylthio)propanoyl-CoA => 3-(Methylthio)acryloyl-CoA. 3-(Methylthio)propanoyl-CoA + Acceptor <=> 3-(Methylthio)acryloyl-CoA + Reduced acceptor (R11130, EC 1.3.99.41). Catalysed by 3-(methylsulfanyl)propanoyl-CoA dehydrogenase: GYM47_04770, GYM47_06485.
(4) 3-(Methylthio)acryloyl-CoA => Methanethiol + Acetaldehyde. Reaction R10936. No gene is listed for this step.

Further reactions
Sulfate <=> Adenylyl sulfate. ATP + Sulfate <=> Diphosphate + Adenylyl sulfate (R00529, EC 2.7.7.4). Catalysed by sulfate adenylyltransferase subunit 1: cysN (GYM47_11160); sulfate adenylyltransferase subunit 2: cysD (GYM47_11165).
3'-Phosphoadenylyl sulfate => Sulfite. Thioredoxin + 3'-Phosphoadenylyl sulfate <=> Thioredoxin disulfide + Sulfite + Adenosine 3',5'-bisphosphate (R02021, EC 1.8.4.8). Catalysed by phosphoadenosine phosphosulfate reductase: GYM47_06170.
Sulfite <=> Hydrogen sulfide. Hydrogen sulfide + 3 NADP+ + 3 H2O <=> Sulfite + 3 NADPH + 3 H+ (R00858, EC 1.8.1.2). Catalysed by sulfite reductase (NADPH) hemoprotein beta-component: GYM47_08615.
L-Serine => O-Acetyl-L-serine. L-Serine + Acetyl-CoA <=> O-Acetyl-L-serine + CoA (R00586, EC 2.3.1.30). Catalysed by serine O-acetyltransferase: cysE (GYM47_03220).
Thiosulfate => Tetrathionate. 2 Thiosulfate + Decylubiquinone <=> Tetrathionate + Decylubiquinol (R07177, EC 1.8.5.2). Catalysed by thiosulfate dehydrogenase (quinone) large subunit: GYM47_15770.
3'-Phosphoadenylyl sulfate => Adenylyl sulfate. 3'-Phosphoadenylyl sulfate + H2O <=> Adenylyl sulfate + Orthophosphate (R00508, EC 3.1.3.7). Catalysed by 3'(2'), 5'-bisphosphate nucleotidase: cysQ (GYM47_11325).
O-Succinyl-L-homoserine + Hydrogen sulfide => Succinate + L-Homocysteine. O-Succinyl-L-homoserine + Hydrogen sulfide <=> L-Homocysteine + Succinate (R01288, EC 2.5.1.-). Catalysed by O-succinylhomoserine sulfhydrylase: GYM47_07645.
Hydrogen sulfide => Polysulfide. n Hydrogen sulfide + n Quinone <=> Polysulfide + n Hydroquinone (R10152, EC 1.8.5.4). Catalysed by sulfide:quinone oxidoreductase: GYM47_02100.
Thiosulfate => Sulfite. Thiosulfate + Cyanide ion <=> Sulfite + Thiocyanate (R01931, EC 2.8.1.1). Catalysed by thiosulfate/3-mercaptopyruvate sulfurtransferase: GYM47_13510, GYM47_10960.
L-Homoserine => O-Succinyl-L-homoserine. Succinyl-CoA + L-Homoserine <=> CoA + O-Succinyl-L-homoserine (R01777, EC 2.3.1.46). Catalysed by homoserine O-acetyltransferase/O-succinyltransferase: GYM47_01865, GYM47_03440.

Other genes on the map
GYM47_06080: sulfate ABC transporter substrate-binding protein [K02048]
cysT (GYM47_06075): sulfate ABC transporter permease subunit CysT [K02046]
cysW (GYM47_06070): sulfate ABC transporter permease subunit CysW [K02047]
cysA (GYM47_06065): sulfate ABC transporter ATP-binding protein [K02045; EC 7.3.2.3]

Name of this pathway: Sulfur metabolism - Vreelandella piezotolerans
KEGG pathway hpiz00920
Class: Metabolism > Energy metabolism

Sulfur is an essential element for life and the metabolism of organic sulfur compounds plays an important role in the global sulfur cycle. Sulfur occurs in various oxidation states ranging from +6 in sulfate to -2 in sulfide (H2S). Sulfate reduction can occur in both an energy consuming assimilatory pathway and an energy producing dissimilatory pathway. The assimilatory pathway, which is found in a wide range of organisms, produces reduced sulfur compounds for the biosynthesis of S-containing amino acids and does not lead to direct excretion of sulfide. In the dissimilatory pathway, which is restricted to obligatory anaerobic bacterial and archaeal lineages, sulfate (or sulfur) is the terminal electron acceptor of the respiratory chain producing large quantities of inorganic sulfide. Both pathways start from the activation of sulfate by reaction with ATP to form adenylyl sulfate (APS). In the assimilatory pathway APS is converted to 3'-phosphoadenylyl sulfate (PAPS) and then reduced to sulfite, and sulfite is further reduced to sulfide by the assimilatory sulfite reductase. In the dissimilatory pathway APS is directly reduced to sulfite, and sulfite is further reduced to sulfide by the dissimilatory sulfite reductase. The capacity for oxidation of sulfur is quite widespread among bacteria and archaea, comprising phototrophs and chemolithoautotrophs. The SOX (sulfur-oxidation) system is a well-known sulfur oxidation pathway and is found in both photosynthetic and non-photosynthetic sulfur-oxidizing bacteria. Green sulfur bacteria and purple sulfur bacteria carry out anoxygenic photosynthesis with reduced sulfur compounds such as sulfide and elemental sulfur, as well as thiosulfate (in some species with the SOX system), as the electron donor for photoautotrophic growth. In some chemolithoautotrophic sulfur oxidizers (such as Thiobacillus denitrificans), it has been suggested that dissimilatory sulfur reduction enzymes operate in the reverse direction, forming a sulfur oxidation pathway from sulfite to APS and then to sulfate.
